AMP biosynthesis via de novo pathway in Helicobacter jaachi

Class: Purine metabolism. Proteins placed by automatic annotation (unreviewed entries).

Sub-pathway: AMP from IMP
Step 1 of 2: adenylosuccinate synthase (EC 6.3.4.4). Genes: purA (LS71_004005, A0A4U8TAD4)
  IMP + L-aspartate + GTP = N(6)-(1,2-dicarboxyethyl)-AMP + GDP + phosphate + 2 H(+) [RHEA:15753]
Step 2 of 2: adenylosuccinate lyase (EC 4.3.2.2). Genes: LS71_004870 (A0A4U8TAM4)
  N(6)-(1,2-dicarboxyethyl)-AMP = fumarate + AMP [RHEA:16853]
  (2S)-2-[5-amino-1-(5-phospho-beta-D-ribosyl)imidazole-4-carboxamido]succinate = 5-amino-1-(5-phospho-beta-D-ribosyl)imidazole-4-carboxamide + fumarate [RHEA:23920]
